Propanoate degradation in Pelomicrobium methylotrophicum

Class: Organic acid metabolism. Proteins placed by automatic annotation (unreviewed entries).

Member: aconitate hydratase (EC 4.2.1.3); 2-methylcitrate dehydratase (EC 4.2.1.79). Genes: FR698_13610 (A0A5C7EEZ5)
  citrate = D-threo-isocitrate [RHEA:10336]
  (2S,3S)-2-methylcitrate = 2-methyl-cis-aconitate + H2O [RHEA:17725]
Member: methylisocitrate lyase (EC 4.1.3.30). Genes: prpB (FR698_13685, A0A5C7ETY3)
  (2S,3R)-3-hydroxybutane-1,2,3-tricarboxylate = pyruvate + succinate [RHEA:16809]
